Mycolic acid biosynthesis in Actinomadura coerulea

Class: Lipid metabolism. Proteins placed by automatic annotation (unreviewed entries).

Member: enoyl-[acyl-carrier-protein] reductase (NADH) (EC 1.3.1.9). Genes: BKA00_002095 (A0A7X0FWU5)
  a 2,3-saturated acyl-[ACP] + NAD(+) = a (2E)-enoyl-[ACP] + NADH + H(+) [RHEA:10240]
